Guanine nucleotide exchange factor VAV3 (Protein vav, Vav, UniProt Q9VWJ5)

Organism: Drosophila melanogaster

Regulation
Guanine nucleotide exchange factor VAV3 activates (+) Ras-related C3 botulinum toxin substrate 1

Function
Couples tyrosine kinase signals with the activation of the Rho/Rac GTPases. Probably plays a pivotal role as a signal transducer protein during fruit fly development.